AGORA2 Clostridium paraputrificum ERR1022469: NAD metabolism
Organism: Clostridium paraputrificum ERR1022469
16 reactions and 21 genes.

- L-aspartate + Water + O2 => Hydrogen peroxide + Ammonium + Oxaloacetate in the cytosol. L-aspartate oxidase (EC 1.4.3.16), encoded by ERR1022469.contigs.RAST.CDS.3369.
- L-aspartate + Fumarate => proton + Iminoaspartate + Succinate in the cytosol. L-aspartate oxidase (EC 1.4.3.16), no gene assigned.
- Dihydroxyacetone phosphate + Iminoaspartate => 2 Water + hydrogenphosphate + quinolinate(2-) in the cytosol. quinolinate synthase (EC 4.1.99.-), encoded by ERR1022469.contigs.RAST.CDS.3368.
- 2 proton + 5-Phospho-alpha-D-ribose 1-diphosphate + quinolinate(2-) => Carbon dioxide + Nicotinate D-ribonucleotide + Diphosphate in the cytosol. Nicotinate-Nucleotide Diphosphorylase (Carboxylating) (EC 2.4.2.19), encoded by ERR1022469.contigs.RAST.CDS.3370.
- ATP + proton + Nicotinate D-ribonucleotide => Deamino-NAD+ + Diphosphate in the cytosol. Nicotinate-Nucleotide Adenylyltransferase (EC 2.7.7.1, 2.7.7.18), encoded by ERR1022469.contigs.RAST.CDS.7050 or ERR1022469.contigs.RAST.CDS.6498.
- ATP + Deamino-NAD+ + Ammonium => AMP + proton + Nicotinamide adenine dinucleotide + Diphosphate in the cytosol. NAD synthase (nh3) (EC 6.3.1.5, 6.3.5.1), encoded by ERR1022469.contigs.RAST.CDS.5774 or ERR1022469.contigs.RAST.CDS.1654.
- ATP + Deamino-NAD+ + L-glutamine + Water => AMP + L-glutamate + proton + Nicotinamide adenine dinucleotide + Diphosphate in the cytosol. NAD Synthase (Glutamine-Hydrolysing) (EC 6.3.5.1), encoded by ERR1022469.contigs.RAST.CDS.1654 or ERR1022469.contigs.RAST.CDS.5774.
- 5,6-Dimethylbenzimidazole + Nicotinate D-ribonucleotide => N1-(5-Phospho-alpha-D-ribosyl)-5,6-dimethylbenzimidazole + proton + Nicotinate in the cytosol. Nicotinate-nucleotide dimethylbenzimidazole phosphoribosyltransferase (EC 2.4.2.21), encoded by ERR1022469.contigs.RAST.CDS.6667 or ERR1022469.contigs.RAST.CDS.4556.
- proton + Nicotinate + 5-Phospho-alpha-D-ribose 1-diphosphate => Nicotinate D-ribonucleotide + Diphosphate in the cytosol. NAPRTase (EC 2.4.2.11), encoded by ERR1022469.contigs.RAST.CDS.6946 or ERR1022469.contigs.RAST.CDS.5839.
- Water + Nicotinate D-ribonucleotide => Nicotinate D-ribonucleoside + hydrogenphosphate in the cytosol. Nicotinate D-Ribonucleotide Phosphohydrolase (EC 3.1.3.-, 3.1.3.5), encoded by ERR1022469.contigs.RAST.CDS.4209.
- proton + Nicotinate + alpha-D-Ribose 1-phosphate <=> Nicotinate D-ribonucleoside + hydrogenphosphate in the cytosol. nucleotide phosphatase (EC 2.4.2.1), encoded by ERR1022469.contigs.RAST.CDS.5472 or ERR1022469.contigs.RAST.CDS.5479 or ERR1022469.contigs.RAST.CDS.3904 or ERR1022469.contigs.RAST.CDS.3221 or ERR1022469.contigs.RAST.CDS.1493.
- L-aspartate + O2 => Hydrogen peroxide + proton + Iminoaspartate in the cytosol. L-aspartate oxidase (EC 1.4.3.16), encoded by ERR1022469.contigs.RAST.CDS.3369.
- ATP + Nicotinamide adenine dinucleotide => ADP + proton + Nicotinamide adenine dinucleotide phosphate in the cytosol. NAD Kinase (EC 2.7.1.23), encoded by ERR1022469.contigs.RAST.CDS.1864 or ERR1022469.contigs.RAST.CDS.4813.
- dTTP + Nicotinamide adenine dinucleotide => dTDP + proton + Nicotinamide adenine dinucleotide phosphate in the cytosol. NAD kinase (dTTP) (EC 2.7.1.23), encoded by ERR1022469.contigs.RAST.CDS.1864 or ERR1022469.contigs.RAST.CDS.4813.
- hydrogenphosphate + N-Ribosylnicotinamide <=> proton + Nicotinamide + alpha-D-Ribose 1-phosphate in the cytosol. Purine-Nucleoside Phosphorylase (EC 2.4.2.-, 2.4.2.1), encoded by ERR1022469.contigs.RAST.CDS.1493 or ERR1022469.contigs.RAST.CDS.3221 or ERR1022469.contigs.RAST.CDS.3904 or ERR1022469.contigs.RAST.CDS.5479 or ERR1022469.contigs.RAST.CDS.5472.
- Water + Nicotinamide => Nicotinate + Ammonium in the cytosol. nicotinamidase (EC 3.5.1.19), encoded by ERR1022469.contigs.RAST.CDS.6686 or ERR1022469.contigs.RAST.CDS.4027.

Genes: ERR1022469.contigs.RAST.CDS.3369, ERR1022469.contigs.RAST.CDS.1864, ERR1022469.contigs.RAST.CDS.4813, ERR1022469.contigs.RAST.CDS.5774, ERR1022469.contigs.RAST.CDS.1654, ERR1022469.contigs.RAST.CDS.6946, ERR1022469.contigs.RAST.CDS.5839, ERR1022469.contigs.RAST.CDS.6686, ERR1022469.contigs.RAST.CDS.4027, ERR1022469.contigs.RAST.CDS.7050, ERR1022469.contigs.RAST.CDS.6498, ERR1022469.contigs.RAST.CDS.6667, ERR1022469.contigs.RAST.CDS.4556, ERR1022469.contigs.RAST.CDS.3370, ERR1022469.contigs.RAST.CDS.5472, ERR1022469.contigs.RAST.CDS.5479, ERR1022469.contigs.RAST.CDS.3904, ERR1022469.contigs.RAST.CDS.3221, ERR1022469.contigs.RAST.CDS.1493, ERR1022469.contigs.RAST.CDS.4209, ERR1022469.contigs.RAST.CDS.3368